A KEGG organism pathway
Organism: Cricetulus griseus (Chinese hamster) (Eukaryotes > Animals > Mammals > Rodents)
The steps and any description are KEGG's general ones. This genome's genes are matched to them by orthology.

[Interactions and regulation (reference wiring, genes placed by orthology)]
- Lama1/100771923 [LAMA1_2] binds Dag1.
- Dag1 binds Dag1.
- Sspn binds the complex of Sgcd + Sgcg/Sgcz + Sgcb + Sgca/Sgce.
- The complex of Sgcd + Sgcg/Sgcz + Sgcb + Sgca/Sgce binds Dag1.
- Dmd binds Dag1.
- Cav3 binds Nos1.
- Nos1 binds the complex of Snta1/Sntb2/113837496 [SNTB] + Dtna + Dmd.
- Calcium cation activates Ryr2.
- Cdh2 binds Cdh2.
- Ctnnb1 activates Tcf7 group (Tcf7, Tcf7l1, Tcf7l2, Lef1).
- Jup activates Tcf7 group.
- Dsc2 has lost its interaction with Dsc2.
- 113837896 [DSG2]/113838100 [DSG2] has lost its interaction with 113837896 [DSG2]/113838100 [DSG2].
- Dsc2 has lost its interaction with 113837896 [DSG2]/113838100 [DSG2].
- Gja1 binds Gja1.
- 113837896 [DSG2]/113838100 [DSG2] has lost its interaction with Dsc2.

[Genes]
- Ctnnb1 (100773307): catenin beta-1 [K02105]
- Tcf7 (100757390): transcription factor 7 isoform X2 [K02620]
- Tcf7l1 (100753225): transcription factor 7-like 1 isoform X2 [K04490]
- Tcf7l2 (100758400): transcription factor 7-like 2 isoform X33 [K04491]
- Lef1 (100761200): lymphoid enhancer-binding factor 1 isoform X3 [K04492]
- Cacna1c (100754788): voltage-dependent L-type calcium channel subunit alpha-1C isoform X30 [K04850]
- Cacna1d (100772497): voltage-dependent L-type calcium channel subunit alpha-1D isoform X1 [K04851]
- Cacna1f (100757994): voltage-dependent L-type calcium channel subunit alpha-1F isoform X2 [K04853]
- Cacna1s (100765508): voltage-dependent L-type calcium channel subunit alpha-1S isoform X5 [K04857]
- Cacna2d1 (100764769): voltage-dependent calcium channel subunit alpha-2/delta-1 isoform X4 [K04858]
- Cacna2d2 (100769472): voltage-dependent calcium channel subunit alpha-2/delta-2 isoform X4 [K04859]
- Cacna2d3 (100753384): voltage-dependent calcium channel subunit alpha-2/delta-3 isoform X2 [K04860]
- Cacnb1 (100757399): voltage-dependent L-type calcium channel subunit beta-1 isoform X3 [K04862]
- Cacnb2 (100774766): voltage-dependent L-type calcium channel subunit beta-2 isoform X2 [K04863]
- Cacnb3 (100768080): voltage-dependent L-type calcium channel subunit beta-3 isoform X5 [K04864]
- Cacnb4 (100765888): voltage-dependent L-type calcium channel subunit beta-4 isoform X1 [K04865]
- Cacng1 (100766592): voltage-dependent calcium channel gamma-1 subunit [K04866]
- Cacng2 (100769826): voltage-dependent calcium channel gamma-2 subunit isoform X2 [K04867]
- Cacng3 (100760631): voltage-dependent calcium channel gamma-3 subunit [K04868]
- Cacng4 (100771968): voltage-dependent calcium channel gamma-4 subunit isoform X2 [K04869]
- Cacng5 (100766301): voltage-dependent calcium channel gamma-5 subunit [K04870]
- Cacng6 (100763524): voltage-dependent calcium channel gamma-6 subunit isoform X2 [K04871]
- Cacng7 (100763239): voltage-dependent calcium channel gamma-7 subunit isoform X2 [K04872]
- 113837313: LOW QUALITY PROTEIN: voltage-dependent calcium channel gamma-8 subunit [K04873]
- Ryr2 (100774683): ryanodine receptor 2 isoform X2 [K04962]
- Lama1 (100765555): laminin subunit alpha-1 isoform X2 [K05637]
- 100771923: laminin subunit alpha-2 isoform X3 [K05637]
- Ctnna1 (100754399): catenin alpha-1 [K05691]
- Ctnna3 (100763869): catenin alpha-3 isoform X2 [K05691]
- Ctnna2 (100766706): catenin alpha-2 isoform X4 [K05691]
- Actb (100689477): actin, cytoplasmic 1 [K05692]
- Actg1 (113830633): actin, cytoplasmic 2 isoform X2 [K05692]
- 113834584: actin, cytoplasmic 2-like [K05692]
- Itgb1 (100763033): integrin beta-1 isoform X2 [K05719]
- Slc8a1 (100760799): sodium/calcium exchanger 1 isoform X1 [K05849]
- Slc8a3 (100765404): sodium/calcium exchanger 3 isoform X5 [K05849]
- Slc8a2 (100765653): sodium/calcium exchanger 2 isoform X2 [K05849]
- Atp2a2 (100751820): sarcoplasmic/endoplasmic reticulum calcium ATPase 2 isoform X2 [K05853; EC 7.2.2.10]
- Atp2a3 (100756356): sarcoplasmic/endoplasmic reticulum calcium ATPase 3 isoform X3 [K05853; EC 7.2.2.10]
- Atp2a1 (100763714): sarcoplasmic/endoplasmic reticulum calcium ATPase 1 [K05853; EC 7.2.2.10]
- Dag1 (100762216): dystroglycan [K06265]
- Itga2b (100762814): integrin alpha-IIb isoform X2 [K06476]
- Itga1 (100750393): integrin alpha-1 [K06480]
- Itga2 (100774579): integrin alpha-2 isoform X2 [K06481]
- Itga3 (100758471): integrin alpha-3 isoform X1 [K06482]
- Itga4 (100762323): integrin alpha-4 [K06483]
- Itga5 (100768174): integrin alpha-5 isoform X2 [K06484]
- Itga6 (100769534): integrin alpha-6 isoform X1 [K06485]
- Itgav (100752313): integrin alpha-V isoform X2 [K06487]
- Itgb3 (100775048): integrin beta-3 isoform X2 [K06493]
- Itgb4 (100756849): integrin beta-4 isoform X2 [K06525]
- Itga7 (100773038): integrin alpha-7 isoform X1 [K06583]
- Itga8 (100769007): integrin alpha-8 isoform X1 [K06584]
- Itga9 (100754465): integrin alpha-9 isoform X2 [K06585]
- Itga10 (100754198): integrin alpha-10 isoform X1 [K06586]
- Itga11 (100761554): integrin alpha-11 [K06587]
- Itgb5 (100765378): integrin beta-5 isoform X3 [K06588]
- Itgb6 (100768511): integrin beta-6 [K06589]
- Itgb7 (100770075): integrin beta-7 [K06590]
- Itgb8 (100769713): integrin beta-8 [K06591]
- Cdh2 (100689204): cadherin-2 isoform X2 [K06736]
- Gja1 (100689077): gap junction alpha-1 protein [K07372]
- 113837896: Unknown desmoglein-2-like [K07597]
- 113838100: Unknown desmoglein-2-like [K07597]
- Dsc2 (100762954): desmocollin-2 isoform X2 [K07601]
- Des (100764990): desmin isoform X1 [K07610]
- Jup (100760007): junction plakoglobin [K10056]
- Dmd (100774409): dystrophin isoform X6 [K10366]
- Dsp (100767947): desmoplakin isoform X2 [K10381]
- Sgcd (100764191): delta-sarcoglycan isoform X2 [K12563]
- Sgcg (100762423): gamma-sarcoglycan [K12564]
- Sgca (100759521): alpha-sarcoglycan isoform X2 [K12565]
- Sgcb (100756579): beta-sarcoglycan [K12566]
- Emd (100760344): emerin isoform X2 [K12569]
- Lmna (100757316): lamin isoform X2 [K12641]
- Pkp2 (100751405): plakophilin-2 [K12642]
- Cav3 (100773488): caveolin-3 [K12959]
- Nos1 (100758127): nitric oxide synthase, brain [K13240; EC 1.14.13.39]
- Actn3 (100756672): alpha-actinin-3 [K21073]
- Actn2 (100765161): alpha-actinin-2 isoform X2 [K21073]
- Sspn (100758385): sarcospan [K22194]
- Snta1 (100757978): alpha-1-syntrophin isoform X2 [K24063]
- Sntb2 (100754410): LOW QUALITY PROTEIN: beta-2-syntrophin isoform X2 [K24064]
- 113837496: beta-1-syntrophin [K24064]
- Dtna (100761929): dystrobrevin alpha isoform X1 [K26998]
- Sgce (100763694): epsilon-sarcoglycan isoform X9 [K27061]
- Sgcz (100773002): zeta-sarcoglycan isoform X1 [K27062]

This pathway is Arrhythmogenic right ventricular cardiomyopathy - Cricetulus griseus (Chinese hamster).
KEGG pathway cge05412
Class: Human Diseases > Cardiovascular disease

Arrhythmogenic right ventricular cardiomyopathy (ARVC) is an inherited heart muscle disease that may result in arrhythmia, heart failure, and sudden death. The hallmark pathological findings are progressive myocyte loss and fibrofatty replacement, with a predilection for the right ventricle. A number of genetic studies have identified mutations in various components of the cardiac desmosome that have important roles in the pathogenesis of ARVC. Disruption of desmosomal function by defective proteins might lead to death of myocytes under mechanical stress. The myocardial injury may be accompanied by inflammation. Since regeneration of cardiac myocytes is limited, repair by fibrofatty replacement occurs. Several studies have implicated that desmosome dysfunction results in the delocalization and nuclear translocation of plakoglobin. As a result, competition between plakoglobin and beta-catenin will lead to the inhibition of Wnt/beta-catenin signaling, resulting in a shift from a myocyte fate towards an adipocyte fate of cells. The ryanodine receptor plays a crucial part in electromechanical coupling by control of release of calcium from the sarcoplasmic reticulum into the cytosol. Therefore, defects in this receptor could result in an imbalance of calcium homeostasis that might trigger cell death.
